Target: H2bc14
Organism: Mus musculus (translated from human by orthology)
Evidence: text mining, prediction, high-throughput screens or automatic expansion of pathway diagrams; not curated as such by hand
Identifier: P10854
Protein name: Histone H2B type 1-M

Text-mined or predicted regulation:
- Fos (Protein c-Fos) regulates transcription of H2bc14 [ENCODE-proximal, PAZAR, DoRothEA confidence D; PMID 20139302]
- Transcription factors without a cited paper, each regulates transcription of H2bc14: Bach2, Foxm1, Hoxa9, Klf5, Mybl2, Sp4, Tgif2, Zbtb33 [ReMap, DoRothEA confidence D]; Bcl11a, Bcl3, Bclaf1, Gata1, Gata2, Gtf2b, Gtf2f1, Kat2a, Mef2a, Mef2c, Mxi1, Nr3c1, Pax5, Sin3a, Sirt6, Smarca4, Srebf1, Taf7, Tcf12, Trim28, Usf2 [ENCODE-proximal]; Cebpa, E2f1, Esr1, Foxp1, Gata3, Mitf, Prdm14, Runx1, Stat1, Tfap2c, Vdr, Znf263 [PAZAR, DoRothEA confidence D]; Cebpb, Fosl2, Foxa2, Hdac2, Hey1, Hnf4g, Rad21, Rxra, Srf, Tcf4 [ENCODE-distal]; Ctcf, Foxa1, Hnf4a [ENCODE-distal, PAZAR, DoRothEA confidence D]; Ep300, Jun, Jund, Sp1, Tbp [ENCODE-distal, ENCODE-proximal]; Ets1, Tal1 [ENCODE-proximal, PAZAR, DoRothEA confidence D]; Irf3 [ARACNe-GTEx, ENCODE-proximal, ReMap, DoRothEA confidence C]; Nfya, Nfyb [ENCODE-proximal, ReMap, DoRothEA confidence D]; Spi1 [JASPAR, PAZAR, DoRothEA confidence C]
- Transcription factors without a cited paper, each represses transcription of H2bc14: Gli2 [TFactS, DoRothEA confidence D]